Ribosome - Amycolatopsis cynarae
KEGG pathway acyn03010
Organism: Amycolatopsis cynarae (Prokaryotes > Bacteria > Actinomycetota > Amycolatopsis)
Projected from a reference pathway through KEGG orthologs, so not all of it need apply to this organism.
Only part of this genome's gene assignments is listed here.
Class: Genetic Information Processing > Translation

Genes:
* rplA (ORV05_30365): large subunit ribosomal protein L1 [K02863]
* rplJ (ORV05_30355): large subunit ribosomal protein L10 [K02864]
* rplK (ORV05_30370): large subunit ribosomal protein L11 [K02867]
* rplM (ORV05_30025): 50S ribosomal protein L13 [K02871]
* rplN (ORV05_30195): large subunit ribosomal protein L14 [K02874]
* rplO (ORV05_30150): large subunit ribosomal protein L15 [K02876]
* rplP (ORV05_30210): large subunit ribosomal protein L16 [K02878]
* rplQ (ORV05_30095): large subunit ribosomal protein L17 [K02879]
* rplR (ORV05_30165): large subunit ribosomal protein L18 [K02881]
* rplT (ORV05_09655): large subunit ribosomal protein L20 [K02887]
* rplU (ORV05_24230): large subunit ribosomal protein L21 [K02888]
* rplV (ORV05_30220): large subunit ribosomal protein L22 [K02890]
* rplW (ORV05_30235): large subunit ribosomal protein L23 [K02892]
* rplX (ORV05_30190): large subunit ribosomal protein L24 [K02895]
* ORV05_01840: 50S ribosomal protein L25/general stress protein Ctc [K02897]
* rpmA (ORV05_24225): large subunit ribosomal protein L27 [K02899]
* rpmB (ORV05_25285): large subunit ribosomal protein L28 [K02902]
* rpmC (ORV05_30205): large subunit ribosomal protein L29 [K02904]
* rplC (ORV05_30245): large subunit ribosomal protein L3 [K02906]
* rpmD (ORV05_30155): large subunit ribosomal protein L30 [K02907]
* rpmE (ORV05_26485): large subunit ribosomal protein L31 [K02909]
* rpmF (ORV05_25230): large subunit ribosomal protein L32 [K02911]
* rpmG (ORV05_18175): large subunit ribosomal protein L33 [K02913]
* rpmG (ORV05_30410): large subunit ribosomal protein L33 [K02913]
* rpmH (ORV05_32845): large subunit ribosomal protein L34 [K02914]
* rpmI (ORV05_09650): large subunit ribosomal protein L35 [K02916]
* ykgO (ORV05_18180): type B 50S ribosomal protein L36 [K02919]
* rpmJ (ORV05_30125): 50S ribosomal protein L36 [K02919]
* rplE (ORV05_30185): large subunit ribosomal protein L5 [K02931]
* rplL (ORV05_30350): large subunit ribosomal protein L7/L12 [K02935]
* rplI (ORV05_33075): large subunit ribosomal protein L9 [K02939]
* rpsA (ORV05_20480): small subunit ribosomal protein S1 [K02945]
* rpsK (ORV05_30110): small subunit ribosomal protein S11 [K02948]
* rpsL (ORV05_30270): small subunit ribosomal protein S12 [K02950]
* rpsM (ORV05_30120): small subunit ribosomal protein S13 [K02952]
* rpsO (ORV05_22230): small subunit ribosomal protein S15 [K02956]
* rpsP (ORV05_24955): small subunit ribosomal protein S16 [K02959]
* rpsQ (ORV05_30200): small subunit ribosomal protein S17 [K02961]
* rpsR (ORV05_33080): small subunit ribosomal protein S18 [K02963]
* rpsS (ORV05_30225): small subunit ribosomal protein S19 [K02965]
* rpsB (ORV05_24885): small subunit ribosomal protein S2 [K02967]
* rpsC (ORV05_30215): small subunit ribosomal protein S3 [K02982]
* rpsD (ORV05_30105): small subunit ribosomal protein S4 [K02986]
* rpsE (ORV05_30160): small subunit ribosomal protein S5 [K02988]
* rpsF (ORV05_33090): small subunit ribosomal protein S6 [K02990]
* rpsG (ORV05_30265): small subunit ribosomal protein S7 [K02992]
* rpsH (ORV05_30175): small subunit ribosomal protein S8 [K02994]
* rpsI (ORV05_30020): small subunit ribosomal protein S9 [K02996]
